Pathway: Styrene degradation - Rubrobacter marinus
KEGG pathway rmar00643
Organism: Rubrobacter marinus (Prokaryotes > Bacteria > Actinomycetota > Rubrobacter)
Projected from a reference pathway through KEGG orthologs, so not all of it need apply to this organism.
Class: Metabolism > Xenobiotics biodegradation and metabolism

## Reactions
Acrylic acid => Propenoyl-CoA. Acetyl-CoA + Acrylic acid <=> Acetate + Propenoyl-CoA (R05509, EC 2.8.3.12). Catalysed by glutaconate CoA-transferase, subunit A: GBA65_08490, GBA65_17155; glutaconate CoA-transferase, subunit B: GBA65_08495, GBA65_17150.
Acrylonitrile => Acrylamide. Acrylamide <=> Acrylonitrile + H2O (R05379, EC 4.2.1.84). Catalysed by nitrile hydratase subunit alpha: nthA (GBA65_04820).
Acrylamide => Acrylic acid. Acrylic acid + Ammonia <=> Acrylamide + H2O (R05551, EC 3.5.1.4). Catalysed by amidase: GBA65_08565, GBA65_09275.
3-Vinylcatechol => 2-Hydroxy-6-oxoocta-2,4,7-trienoate. 3-Vinylcatechol + Oxygen <=> 2-Hydroxy-6-oxoocta-2,4,7-trienoate (R05404, EC 1.13.11.2). Catalysed by catechol 2,3-dioxygenase: GBA65_17515; catechol 2,3-dioxygenase: GBA65_11245, GBA65_15350.
2-Hydroxy-6-oxoocta-2,4,7-trienoate => Acrylic acid + 2-Hydroxy-2,4-pentadienoate. 2-Hydroxy-6-oxoocta-2,4,7-trienoate + H2O <=> 2-Hydroxy-2,4-pentadienoate + Acrylic acid (R05362, EC 3.7.1.9). Catalysed by 2-hydroxymuconate-semialdehyde hydrolase: GBA65_17525.
Phenylacetonitrile => 2-Phenylacetamide. Phenylacetonitrile + H2O <=> 2-Phenylacetamide (R07854, EC 4.2.1.84). Catalysed by nitrile hydratase subunit alpha: nthA.
2-Phenylacetamide => Phenylacetic acid. 2-Phenylacetamide + H2O <=> Phenylacetic acid + Ammonia (R02540, EC 3.5.1.4). Catalysed by amidase: GBA65_08565, GBA65_09275.
